Alpha-ribazole biosynthesis in Paracoccus subflavus

Class: Nucleoside biosynthesis. Proteins placed by automatic annotation (unreviewed entries).

Sub-pathway: alpha-ribazole from 5,6-dimethylbenzimidazole
Step 1 of 2: nicotinate-nucleotide--dimethylbenzimidazole phosphoribosyltransferase (EC 2.4.2.21). Genes: cobT (EYE42_07680, A0A4Q9G839)
  5,6-dimethylbenzimidazole + nicotinate beta-D-ribonucleotide = alpha-ribazole 5'-phosphate + nicotinate + H(+) [RHEA:11196]
